Organism: Qipengyuania marisflavi. Proteins placed by automatic annotation (unreviewed entries).

Member: trehalose-phosphatase (EC 3.1.3.12). Genes: otsB (FEV51_03705, A0A5S3PAA2)
  alpha,alpha-trehalose 6-phosphate + H2O = alpha,alpha-trehalose + phosphate [RHEA:23420]

Pathway: trehalose biosynthesis (glycan biosynthesis) in Qipengyuania marisflavi.
